L-valine biosynthesis in Actinophytocola algeriensis

Class: Amino-acid biosynthesis. Proteins placed by automatic annotation (unreviewed entries).

Sub-pathway: L-valine from pyruvate
Step 1 of 4: acetolactate synthase (EC 2.2.1.6). Genes: FHR82_000903 (A0A7W7VC15), FHR82_000904 (A0A7W7VC40)
  2 pyruvate + H(+) = (2S)-2-acetolactate + CO2 [RHEA:25249]
Step 2 of 4: ketol-acid reductoisomerase (NADP(+)) (EC 1.1.1.86); ketol-acid reductoisomerase [NAD(P)(+)] (EC 1.1.1.383). Genes: ilvC (FHR82_000905, A0A7W7VC59)
  (2R)-2,3-dihydroxy-3-methylbutanoate + NADP(+) = (2S)-2-acetolactate + NADPH + H(+) [RHEA:22068]
  (2R,3R)-2,3-dihydroxy-3-methylpentanoate + NADP(+) = (S)-2-ethyl-2-hydroxy-3-oxobutanoate + NADPH + H(+) [RHEA:13493]
Step 3 of 4: dihydroxy-acid dehydratase (EC 4.2.1.9). Genes: ilvD (FHR82_000901, A0A7W7Q0R8), ilvD (FHR82_003725, A0A7W7VEP7)
  (2R,3R)-2,3-dihydroxy-3-methylpentanoate = (S)-3-methyl-2-oxopentanoate + H2O [RHEA:27694]
  (2R)-2,3-dihydroxy-3-methylbutanoate = 3-methyl-2-oxobutanoate + H2O [RHEA:24809]
Step 4 of 4: branched-chain-amino-acid transaminase (EC 2.6.1.42). Genes: FHR82_000976 (A0A7W7Q0W2)
  L-leucine + 2-oxoglutarate = 4-methyl-2-oxopentanoate + L-glutamate [RHEA:18321]
  L-valine + 2-oxoglutarate = 3-methyl-2-oxobutanoate + L-glutamate [RHEA:24813]
  L-isoleucine + 2-oxoglutarate = (S)-3-methyl-2-oxopentanoate + L-glutamate [RHEA:24801]
